CTP biosynthesis via de novo pathway in Saccharopolyspora rhizosphaerae

Class: Pyrimidine metabolism. Proteins placed by automatic annotation (unreviewed entries).

Sub-pathway: UDP from UMP (UMPK route)
Step 1 of 1: UMP kinase (EC 2.7.4.22). Genes: pyrH (EIL87_14250, A0A426JSS8)
  UMP + ATP = UDP + ADP [RHEA:24400]

Sub-pathway: CTP from UDP
Step 2 of 2: CTP synthase (glutamine hydrolyzing) (EC 6.3.4.2). Genes: pyrG (EIL87_06605, A0A426K039)
  UTP + L-glutamine + ATP + H2O = CTP + L-glutamate + ADP + phosphate + 2 H(+) [RHEA:26426]
  UTP + NH4(+) + ATP = CTP + ADP + phosphate + 2 H(+) [RHEA:16597]
  L-glutamine + H2O = L-glutamate + NH4(+) [RHEA:15889]
